One subsystem of AGORA2 Culturomica massiliensis DSM 103121, a genome-scale metabolic model of Culturomica massiliensis DSM 103121, version 2.01: 11 reactions and 7 genes.

1. 3-methyl-2-oxobutanoate hydroxymethyltransferase, EC 2.1.2.11
   3-methyl-2-oxobutanoate + H2O + 5,10-Methylenetetrahydrofolate -> 2-Dehydropantoate + 5,6,7,8-Tetrahydrofolate  (cytosol)
   Genes: BN8908_RS03870

2. pantothenate synthase, EC 6.3.2.1
   beta-alanine + ATP + (R)-Pantoate -> AMP + H+ + (R)-Pantothenate + Diphosphate  (cytosol)
   Genes: BN8908_RS14550

3. Pantothenate Kinase, EC 2.7.1.33
   ATP + (R)-Pantothenate -> D-4-Phosphopantothenate + ADP + H+  (cytosol)
   Genes: BN8908_RS17625

4. Phosphopantothenate-Cysteine Ligase, EC 6.3.2.-, 6.3.2.5
   D-4-Phosphopantothenate + ATP + L-cysteine -> N-((R)-4-Phosphopantothenoyl)-L-cysteine + AMP + H+ + Diphosphate  (cytosol)
   Genes: BN8908_RS16770

5. Phosphopantothenoylcysteine Decarboxylase, EC 4.1.1.36
   N-((R)-4-Phosphopantothenoyl)-L-cysteine + H+ -> CO2 + Pantetheine 4-phosphate  (cytosol)
   Genes: BN8908_RS16770

6. Phosphopantetheine Adenylyltransferase (Ec 2.7.7.3)
   ATP + H+ + Pantetheine 4-phosphate -> Dephospho-CoA + Diphosphate  (cytosol)
   Genes: BN8908_RS10185

7. Dephospho Coenzyme A Kinase, EC 2.7.1.24
   ATP + Dephospho-CoA -> ADP + CoA + H+  (cytosol)
   Genes: BN8908_RS01630

8. ATP:Pantothenate 4-Phosphotransferase, EC 2.7.1.33
   ATP + pantetheine <-> ADP + H+ + Pantetheine 4-phosphate  (cytosol)
   Genes: BN8908_RS17625

9. (R)-4-Phosphopantothenate:L-Cysteine Ligase Ec:6.3.2.5
   D-4-Phosphopantothenate + CTP + L-cysteine -> N-((R)-4-Phosphopantothenoyl)-L-cysteine + CMP + H+ + Diphosphate  (cytosol)
   Genes: BN8908_RS16770

10. acyl-carrier protein synthase, EC 2.7.8.7
   apoprotein + CoA -> acyl carrier protein + H+ + adenosine 3,5-bismonophosphate(4-)  (cytosol)

11. [acyl-carrier-protein] phosphodiesterase, EC 3.1.4.14
   acyl carrier protein + H2O -> apoprotein + H+ + Pantetheine 4-phosphate  (cytosol)
   Genes: BN8908_RS10205

Genes: BN8908_RS10205, BN8908_RS01630, BN8908_RS03870, BN8908_RS14550, BN8908_RS17625, BN8908_RS16770, BN8908_RS10185

Subsystem: CoA synthesis